DNA strand Elongation

Organism: Setaria viridis
Source: Plant Reactome R-SVI-9675823; GO: DNA strand elongation involved in DNA replication (GO:0006271)

Inferred computationally, by protein orthology, from the curated rice pathway; names of forms and residue numbers follow that pathway's proteins.

Part of: Synthesis of DNA
Contains the pathways:
- Lagging strand synthesis
- Leading strand synthesis

Participating genes (sub-pathways included) (14): LOC117833023, LOC117833304, LOC117835756, LOC117839294, LOC117839878, LOC117840941, LOC117841457, LOC117850652, LOC117854839, LOC117857704, LOC117858224, LOC117862437, LOC117862588, LOC117865817